Organism: Salinibacterium amurskyense. Proteins placed by automatic annotation (unreviewed entries).

Member: beta-ketoacyl-[acyl-carrier-protein] synthase III (EC 2.3.1.180). Genes: fabH (CLV85_1431, A0A2M9D9G6)
  malonyl-[ACP] + acetyl-CoA + H(+) = 3-oxobutanoyl-[ACP] + CO2 + CoA [RHEA:12080]
Member: beta-ketoacyl-[acyl-carrier-protein] synthase I (EC 2.3.1.41); beta-ketoacyl-[acyl-carrier-protein] synthase II (EC 2.3.1.179). Genes: CLV85_1429 (A0A2M9D929)
  a fatty acyl-[ACP] + malonyl-[ACP] + H(+) = a 3-oxoacyl-[ACP] + holo-[ACP] + CO2 [RHEA:22836]
  (9Z)-hexadecenoyl-[ACP] + malonyl-[ACP] + H(+) = 3-oxo-(11Z)-octadecenoyl-[ACP] + holo-[ACP] + CO2 [RHEA:55040]
Other members. Genes: acpP (CLV85_1430, A0A2M9D931)

Pathway: fatty acid biosynthesis (lipid metabolism) in Salinibacterium amurskyense.
